A KEGG organism pathway
Organism: Leptospira kobayashii (Prokaryotes > Bacteria > Spirochaetota > Leptospira)
Derived from the reference map by orthology, which does not show that the pathway is active here.

## Interactions and regulation (reference wiring, genes placed by orthology)
* Key: -> activation, -| inhibition, => induced expression, =| repressed expression, --- binding, -+- dissociation, ..> indirect effect, -/- lost interaction, ... state change.
* Sulfate/Thiosulfate is linked to the complex of cysA + cysW + cysU (relation type not given)
* Orthophosphate is linked to pstS (relation type not given)
* Molybdate is linked to the complex of LPTSP3_g23640 [modC] + modB + modA (relation type not given)
* D-Methionine is linked to the complex of metN1 + sfbC + sfbA (relation type not given)
* Phospholipid is linked to the complex of ttg2A/LPTSP3_g28070 [mlaF] + ttg2B/LPTSP3_g28080 [mlaE] + LPTSP3_g16440 [mlaD]/LPTSP3_g28060 [mlaD] (relation type not given)

## Genes
* sbp (LPTSP3_g11430): sulfate ABC transporter substrate-binding protein [K23163]
* cysU (LPTSP3_g11420): sulfate ABC transporter permease [K02046]
* cysW (LPTSP3_g11410): sulfate ABC transporter permease [K02047]
* cysA (LPTSP3_g11400): sulfate/thiosulfate import ATP-binding protein CysA [K02045; EC 7.3.2.3]
* modA (LPTSP3_g23630): molybdate ABC transporter substrate-binding protein [K02020]
* modB (LPTSP3_g23620): molybdenum ABC transporter permease subunit [K02018]
* LPTSP3_g23640: hypothetical protein [K02017; EC 7.3.2.5]
* LPTSP3_g16440: ABC transporter substrate-binding protein [K02067]
* LPTSP3_g28060: glycerophosphoryl diester phosphodiesterase [K02067]
* ttg2B (LPTSP3_g16460): ABC transporter permease [K02066]
* LPTSP3_g28080: glycoprotein endopeptidase metalloprotease [K02066]
* ttg2A (LPTSP3_g16450): ABC transporter ATP-binding protein [K02065]
* LPTSP3_g28070: ABC transporter ATP-binding protein [K02065]
* pstS (LPTSP3_g33070): phosphate ABC transporter [K02040]
* sfbA (LPTSP3_g08410): metal ABC transporter substrate-binding protein [K02073]
* sfbC (LPTSP3_g08430): ABC transporter permease [K02072]
* metN1 (LPTSP3_g08420): methionine import ATP-binding protein MetN 1 [K02071]
* LPTSP3_g23830: ABC transporter substrate-binding protein [K13893]

Name of this pathway: ABC transporters - Leptospira kobayashii
KEGG pathway lkb02010
Class: Environmental Information Processing > Membrane transport

The ATP-binding cassette (ABC) transporters form one of the largest known protein families, and are widespread in bacteria, archaea, and eukaryotes. They couple ATP hydrolysis to active transport of a wide variety of substrates such as ions, sugars, lipids, sterols, peptides, proteins, and drugs. The structure of a prokaryotic ABC transporter usually consists of three components; typically two integral membrane proteins each having six transmembrane segments, two peripheral proteins that bind and hydrolyze ATP, and a periplasmic (or lipoprotein) substrate-binding protein. Many of the genes for the three components form operons as in fact observed in many bacterial and archaeal genomes. On the other hand, in a typical eukaryotic ABC transporter, the membrane spanning protein and the ATP-binding protein are fused, forming a multi-domain protein with the membrane-spanning domain (MSD) and the nucleotide-binding domain (NBD).
